# One carbon pool by folate - Methanocaldococcus vulcanius
KEGG pathway mvu00670
Organism: Methanocaldococcus vulcanius (Prokaryotes > Archaea > Methanobacteriota > Methanocaldococcus)
Derived from the reference map by orthology, which does not show that the pathway is active here.
Class: Metabolism > Metabolism of cofactors and vitamins

[Reactions]
* Tetrahydrofolate <=> 5,10-Methylenetetrahydrofolate. 5,10-Methylenetetrahydrofolate + Glycine + H2O <=> Tetrahydrofolate + L-Serine (R00945, EC 2.1.2.1). Catalysed by glycine hydroxymethyltransferase: Metvu_0753.
* 5,10-Methylenetetrahydrofolate <=> Dihydrofolate. dUMP + 5,10-Methylenetetrahydrofolate <=> Dihydrofolate + dTMP (R02101, EC 2.1.1.45). Catalysed by thymidylate synthase: Metvu_1402.
